A KEGG organism pathway
Organism: Cyclopterus lumpus (lumpfish) (Eukaryotes > Animals > Fishes > other Teleostei)
Projected from a reference pathway through KEGG orthologs, so not all of it need apply to this organism.

[Genes]
* dctn1b (117725243): dynactin subunit 1 isoform X1 [K04648]
* 117747638: dynactin subunit 1-like isoform X1 [K04648]
* actb2 (117734597): actin, cytoplasmic 2 [K05692]
* 117736034: actin, cytoplasmic 1-like [K05692]
* 117736035: actin, cytoplasmic 1-like [K05692]
* actb1 (117739169): actin, cytoplasmic 1 [K05692]
* myl1 (117750263): myosin, light chain 1, alkali; skeletal, fast [K05738]
* tnnc1b (117733483): troponin C type 1b (slow) [K05865]
* tnnc1a (117734000): troponin C type 1a (slow) [K05865]
* 117727250: tubulin alpha chain-like [K07374]
* 117731092: tubulin alpha-1B chain-like [K07374]
* tuba1c (117732969): tubulin alpha-1C chain [K07374]
* 117733118: tubulin alpha chain-like [K07374]
* 117733119: tubulin alpha chain-like [K07374]
* 117733120: tubulin alpha chain-like [K07374]
* 117733121: tubulin alpha chain-like [K07374]
* 117733122: tubulin alpha chain-like [K07374]
* 117733123: tubulin alpha-1C chain-like isoform X1 [K07374]
* 117733290: tubulin alpha chain-like [K07374]
* tuba5 (117733892): LOW QUALITY PROTEIN: tubulin alpha 5 [K07374]
* 117742161: tubulin alpha chain-like isoform X1 [K07374]
* 117742354: tubulin alpha-1C chain-like [K07374]
* si:ch211-114n24.6 (117745611): tubulin alpha-1A chain [K07374]
* 117751049: tubulin alpha chain [K07374]
* 117751050: tubulin alpha chain-like [K07374]
* 117751051: tubulin alpha chain-like [K07374]
* zgc:65894 (117730304): tubulin beta-4B chain isoform X1 [K07375]
* tubb1 (117730752): tubulin beta-1 chain [K07375]
* tubb4bl (117734875): tubulin beta chain [K07375]
* tubb2b (117736074): tubulin beta-2b chain [K07375]
* tubb5 (117745466): tubulin beta-5 chain [K07375]
* 117745956: tubulin beta chain-like isoform X1 [K07375]
* 117751336: tubulin beta-4B chain [K07375]
* myo3a (117749709): myosin-IIIa [K08834; EC 2.7.11.1]
* myo3b (117750286): myosin-IIIb isoform X1 [K08834; EC 2.7.11.1]
* tpm3 (117738563): tropomyosin alpha-3 chain isoform X1 [K09290]
* 117745055: tropomyosin alpha-4 chain-like isoform X1 [K09290]
* myl2b (117736120): myosin, light chain 2b, regulatory, cardiac, slow [K10351]
* 117730244: myosin-10-like isoform X1 [K10352]
* 117734611: myosin-9-like isoform X1 [K10352]
* 117734855: myosin-10-like [K10352]
* 117735279: myosin-9-like [K10352]
* 117739443: LOW QUALITY PROTEIN: myosin-11-like [K10352]
* myo1ea (117728024): unconventional myosin-Ie isoform X1 [K10356]
* myo1f (117729473): unconventional myosin-If isoform X1 [K10356]
* myo1ha (117736262): LOW QUALITY PROTEIN: unconventional myosin-Ih [K10356]
* myo1g (117738652): unconventional myosin-Ig isoform X1 [K10356]
* myo1hb (117740996): unconventional myosin-Ih [K10356]
* 117741323: unconventional myosin-Ic-like [K10356]
* 117742747: unconventional myosin-Ic-like isoform X1 [K10356]
* myo1eb (117745574): myosin IEb [K10356]
* myo1d (117748939): unconventional myosin-Id [K10356]
* myo1b (117750844): unconventional myosin-Ib isoform X1 [K10356]
* myo5aa (117726179): unconventional myosin-Va [K10357]
* si:dkey-110c1.10 (117729993): unconventional myosin-Vb isoform X1 [K10357]
* 117732454: unconventional myosin-Va-like isoform X1 [K10357]
* myo5c (117732455): unconventional myosin-Vc isoform X1 [K10357]
* myo5b (117740417): unconventional myosin-Vb isoform X1 [K10357]
* myo6b (117725423): myosin VIb [K10358]
* myo6a (117727206): myosin VIa isoform X1 [K10358]
* myo7aa (117728106): myosin VIIAa [K10359]
* myo7ab (117742350): unconventional myosin-VIIa isoform X1 [K10359]
* myo9bl (117729189): unconventional myosin-IXb isoform X1 [K10360]
* myo9aa (117750165): LOW QUALITY PROTEIN: unconventional myosin-IXAa [K10360]
* myo15ab (117732265): LOW QUALITY PROTEIN: unconventional myosin-XV [K10361]
* myo15aa (117734935): unconventional myosin-XV [K10361]
* myo18ab (117728133): unconventional myosin-XVIIIa isoform X1 [K10362]
* 117740547: unconventional myosin-XVIIIb-like [K10362]
* 117742574: unconventional myosin-XVIIIa-like [K10362]
* 117730841: F-actin-capping protein subunit alpha-1 [K10364]
* 117731940: F-actin-capping protein subunit alpha-2 [K10364]
* 117733171: F-actin-capping protein subunit alpha-1-like [K10364]
* capzb (117730671): F-actin-capping protein subunit beta isoform X1 [K10365]
* 117726131: troponin I, slow skeletal muscle-like [K10371]
* 117730395: troponin I, slow skeletal muscle-like [K10371]
* tnni1c (117732018): troponin I, skeletal, slow c [K10371]
* tnni4b.3 (117732213): troponin I4b, tandem duplicate 3 isoform X1 [K10371]
* tnni4b.2 (117732214): troponin I4b, tandem duplicate 2 isoform X1 [K10371]
* 117732660: troponin I, fast skeletal muscle-like [K10371]
* tnni1a (117733463): troponin I, slow skeletal muscle [K10371]
* tnnt1 (117735004): troponin T, slow skeletal muscle [K10372]
* 117748406: troponin T, slow skeletal muscle-like isoform X1 [K10372]
* tpm1 (117732085): tropomyosin alpha-1 chain isoform X1 [K10373]
* tpm2 (117740829): tropomyosin beta chain isoform X1 [K10373]
* 117750238: tropomyosin alpha-1 chain-like isoform X1 [K10373]
* 117729760: tropomyosin alpha-4 chain isoform X1 [K10375]
* 117746560: tropomyosin alpha-1 chain-like isoform X1 [K10375]
* tubg1 (117735342): tubulin gamma-1 chain isoform X1 [K10389]
* tubd1 (117741341): tubulin delta chain [K10390]
* tube1 (117727666): tubulin epsilon chain [K10391]
* kif1aa (117729266): kinesin-like protein KIF1A [K10392]
* kif1b (117733334): kinesin-like protein KIF1B isoform X1 [K10392]
* kif1ab (117746182): kinesin-like protein KIF1A [K10392]
* 117747910: LOW QUALITY PROTEIN: kinesin-like protein KIF1C [K10392]
* 117735931: uncharacterized protein LOC117735931 [K10393]
* 117736077: LOW QUALITY PROTEIN: kinesin-like protein KIF2A [K10393]
* 117740931: kinesin-like protein KIF2A [K10393]
* kif2c (117746447): kinesin-like protein KIF2C [K10393]
* kif3a (117737438): kinesin-like protein KIF3A isoform X1 [K10394]
* kif4 (117742686): kinesin family member 4 [K10395]
* kif5ab (117731004): kinesin heavy chain isoform X1 [K10396; EC 5.6.1.3]
* kif5aa (117733480): kinesin family member 5Aa [K10396; EC 5.6.1.3]
* 117745001: kinesin heavy chain-like [K10396; EC 5.6.1.3]
* 117746086: kinesin-1 heavy chain [K10396; EC 5.6.1.3]
* 117749548: kinesin-1 heavy chain-like [K10396; EC 5.6.1.3]
* 117750309: kinesin heavy chain-like [K10396; EC 5.6.1.3]
* kif6 (117725135): kinesin-like protein KIF6 [K10397]
* kif11 (117743636): kinesin-like protein KIF11 [K10398]
* kif15 (117725108): kinesin-like protein KIF15-A [K10400]
* kif18a (117750762): kinesin-like protein KIF18A [K10401]
* 117736772: kinesin-like protein KIF20B isoform X1 [K10402]
* kif20a (117743070): kinesin-like protein KIF20A isoform X1 [K10402]
* 117743812: kinesin-like protein KIF20B isoform X1 [K10402]
* zgc:56231 (117749702): kinesin-like protein KIF20A [K10402]
* kif22 (117748565): kinesin-like protein KIF22 [K10403]
* kif26ab (117725399): kinesin-like protein KIF26A isoform X1 [K10404]
* kif26bb (117727568): kinesin-like protein KIF26B [K10404]
* 117727692: kinesin-like protein KIF26A [K10404]
* kif26ba (117728726): LOW QUALITY PROTEIN: kinesin-like protein KIF26B [K10404]
* kifc1 (117738588): kinesin-like protein KIFC1 [K10405; EC 5.6.1.4]
* 117735903: LOW QUALITY PROTEIN: kinesin-like protein KIN-14E [K10406]
* si:ch211-257p13.3 (117744999): kinesin-like protein KIFC3 [K10406]
* kifc3 (117748907): kinesin-like protein KIFC3 isoform X1 [K10406]
* klc3 (117741633): kinesin light chain 3 isoform X1 [K10407]
* klc1b (117743715): kinesin light chain 1b isoform X1 [K10407]
* klc2 (117747803): kinesin light chain 2 [K10407]
* klc1a (117751187): kinesin light chain 1 isoform X1 [K10407]
* dnah1 (117726044): dynein heavy chain 1, axonemal [K10408]
* dnah12 (117733348): dynein heavy chain 12, axonemal [K10408]
* dnah6 (117733517): dynein heavy chain 6, axonemal [K10408]
* dnah10 (117735984): LOW QUALITY PROTEIN: dynein heavy chain 10, axonemal [K10408]
* dnah3 (117738718): dynein heavy chain 3, axonemal [K10408]
* dnah5 (117745220): dynein heavy chain 5, axonemal [K10408]
* si:dkey-233k19.3 (117745785): dynein heavy chain 11, axonemal [K10408]
* dnah9l (117746236): dynein heavy chain 11, axonemal [K10408]
* 117746758: LOW QUALITY PROTEIN: dynein heavy chain 8, axonemal-like [K10408]
* 117748529: LOW QUALITY PROTEIN: dynein heavy chain 9, axonemal-like [K10408]
* dnah5l (117749874): dynein heavy chain 5, axonemal [K10408]
* dnah2 (117749924): dynein heavy chain 2, axonemal [K10408]
* dnah7 (117750621): dynein heavy chain 7, axonemal [K10408]
* dnai1.2 (117731212): dynein, axonemal, intermediate chain 1, paralog 2 [K10409]
* dnali1 (117745355): axonemal dynein light intermediate polypeptide 1 [K10410]
* dnal1 (117751701): dynein light chain 1, axonemal isoform X1 [K10411]
* 117730977: dynein light chain 4, axonemal [K10412]
* dync1h1 (117751571): cytoplasmic dynein 1 heavy chain 1 [K10413]
* dync2h1 (117741134): LOW QUALITY PROTEIN: cytoplasmic dynein 2 heavy chain 1 [K10414]
* dync1i1a (117739533): LOW QUALITY PROTEIN: cytoplasmic dynein 1 intermediate chain 1 [K10415]
* 117746151: dynein, cytoplasmic 1, intermediate chain 2a-like isoform X1 [K10415]
* 117750255: dynein, cytoplasmic 1, intermediate chain 2a-like isoform X1 [K10415]
* dync1li1 (117739483): cytoplasmic dynein 1 light intermediate chain 1 isoform X1 [K10416]
* dync1li2 (117748089): cytoplasmic dynein 1 light intermediate chain 2 isoform X1 [K10416]
* dync2li1 (117744032): cytoplasmic dynein 2 light intermediate chain 1 isoform X1 [K10417]
* dynll1 (117736218): dynein light chain 1, cytoplasmic [K10418]
* dynll2a (117741378): dynein, light chain, LC8-type 2a [K10418]
* dynll2b (117742565): dynein, light chain, LC8-type 2b [K10418]
* dynlrb1 (117730746): dynein light chain roadblock-type 1 [K10419]
* 117732226: dynein light chain roadblock-type 2-like isoform X1 [K10419]
* dynlt1 (117727599): dynein light chain Tctex-type 1 [K10420]
* 117741327: dynein light chain Tctex-type 3-like [K10420]
* 117750336: dynein light chain Tctex-type 3-like isoform X1 [K10420]
* dctn2 (117730785): dynactin subunit 2 isoform X1 [K10424]
* dctn3 (117745160): dynactin subunit 3 [K10425]
* dctn4 (117737509): dynactin subunit 4 [K10426]
* dctn5 (117734963): dynactin subunit 5 [K10427]
* 117731691: dynactin subunit 6-like [K10428]
* 117748186: dynactin subunit 6-like [K10428]
* dnai2b (117738593): dynein intermediate chain 3, ciliary [K11143]
* cenpe (117727762): centromere-associated protein E isoform X1 [K11498]
* tnnc2 (117733270): troponin C, skeletal muscle [K12042]
* si:rp71-17i16.4 (117733651): troponin C, skeletal muscle [K12042]
* 117728887: troponin I, fast skeletal muscle-like [K12043]
* 117731925: troponin I, fast skeletal muscle-like [K12043]
* 117731931: troponin I, fast skeletal muscle-like [K12043]
* 117732201: troponin I, fast skeletal muscle-like [K12043]
* 117732202: troponin I, fast skeletal muscle-like [K12043]
* 117732231: troponin I, fast skeletal muscle-like isoform X1 [K12043]
* 117732232: troponin I, fast skeletal muscle-like [K12043]
* tnnt2c (117726337): troponin T2c, cardiac [K12045]
* tnnt2e (117726517): troponin T2e, cardiac [K12045]
* 117730396: troponin T, cardiac muscle isoforms-like [K12045]
* tnnt2d (117732081): troponin T2d, cardiac [K12045]
* tnnt2a (117733456): troponin T type 2a (cardiac) [K12045]
* 117728854: troponin T, fast skeletal muscle isoforms-like [K12046]
* 117731932: troponin T, fast skeletal muscle isoforms-like [K12046]
* acta2 (117748376): actin, aortic smooth muscle [K12313]
* 117725401: actin, alpha cardiac muscle-like [K12314]
* actc1a (117727111): actin, alpha cardiac muscle 1a [K12314]
* acta1b (117728618): actin alpha 1, skeletal muscle b [K12314]
* acta1a (117733030): actin alpha 1, skeletal muscle a [K12314]
* 117751310: actin, alpha cardiac muscle 1-like [K12314]
* myo10 (117746079): unconventional myosin-X [K12559]
* myo10l3 (117750899): unconventional myosin-X [K12559]
* myo10l1 (117751303): unconventional myosin-X [K12559]
* myl13 (117746390): myosin, light chain 13 [K12749]
* 117740422: myosin light chain 4-like [K12750]
* myl6 (117731324): myosin light polypeptide 6 [K12751]
* zgc:153867 (117733283): myosin light polypeptide 6 isoform X1 [K12751]
* 117736346: myosin regulatory light chain 2, atrial isoform-like [K12754]
* 117731387: myosin regulatory light polypeptide 9 [K12755]
* myl12.2 (117746624): myosin, light chain 12, genome duplicate 2 [K12757]
* myl12.1 (117749655): myosin, light chain 12, genome duplicate 1 [K12757]
* mylpfa (117734734): myosin light chain, phosphorylatable, fast skeletal muscle a [K12758]
* mylpfb (117749039): myosin light chain, phosphorylatable, fast skeletal muscle b [K12758]
* stard9 (117751081): stAR-related lipid transfer protein 9 [K16491]
* hook3 (117740306): protein Hook homolog 3 isoform X1 [K16536]
* actr1 (117740717): actin related protein 1, centractin [K16575]
* actr10 (117727722): actin-related protein 10 [K16576]
* bicdl1 (117736624): BICD family-like cargo adapter 1 [K16756]
* si:ch211-235m3.5 (117741658): BICD family-like cargo adapter 1 isoform X1 [K16756]
* bicdl2 (117743131): BICD family-like cargo adapter 2 [K16756]
* 117728627: kinesin-like protein KIF23 isoform X1 [K17387]
* kif23 (117732267): kinesin-like protein KIF23 isoform X1 [K17387]
* myo16 (117750918): unconventional myosin-XVI [K17481]
* myh6 (117727112): myosin-6 [K17751]
* myh7l (117747118): myosin heavy chain 7-like [K17751]
* 117747120: myosin-7 [K17751]
* 117749547: myosin-6-like [K17751]
* 117727190: kinesin-like protein KIF13B isoform X1 [K17914]
* kif13a (117745687): kinesin-like protein KIF13A isoform X1 [K17914]
* kif13ba (117747999): kinesin-like protein KIF13B isoform X1 [K17914]
* kif14 (117729678): kinesin-like protein KIF14 isoform X1 [K17915]
* kif16ba (117733260): LOW QUALITY PROTEIN: kinesin-like protein KIF16B [K17916]
* kif16bb (117744505): uncharacterized protein kif16bb [K17916]
* kif25 (117727662): kinesin-like protein KIF25 [K18627]
* kif7 (117728623): kinesin-like protein kif7 isoform X1 [K18806]
* kif3b (117733471): kinesin-like protein KIF3B [K20196]
* 117725332: kinesin-like protein KIF3B [K20197]
* 117727164: kinesin-like protein KIF3C isoform X1 [K20197]
* kif17 (117731108): kinesin-like protein KIF17 [K20198]
* myo7ba (117729326): LOW QUALITY PROTEIN: unconventional myosin-VIIa [K21868]
* 117746360: unconventional myosin-VIIa-like [K21868]
* 117726233: kinesin-like protein KIF21A isoform X1 [K24185]
* kif21b (117730701): kinesin-like protein KIF21B isoform X1 [K24185]
* kif21a (117731809): kinesin-like protein KIF21A isoform X1 [K24185]
* 117736305: kinesin-like protein KIF27 [K24186]
* 117730245: myosin heavy chain, fast skeletal muscle-like isoform X1 [K24220]
* myh7ba (117730379): myosin, heavy chain 7B, cardiac muscle, beta a [K24220]
* 117730484: myosin heavy chain, fast skeletal muscle-like [K24220]
* 117731899: myosin heavy chain, fast skeletal muscle-like [K24220]
* 117733024: myosin-7B-like [K24220]
* 117735135: myosin heavy chain, fast skeletal muscle-like [K24220]
* dnai3 (117729370): LOW QUALITY PROTEIN: WD repeat-containing protein 63 [K24722]
* 117731962: WD repeat-containing protein 78-like [K24723]
* 117747086: WD repeat-containing protein 78-like isoform X1 [K24723]
* kifap3a (117729508): kinesin-associated protein 3 [K25388]
* 117746226: kinesin-associated protein 3 [K25388]
* tctex1d1 (117746211): tctex1 domain-containing protein 1 [K25421]
* 117743098: unconventional myosin-XIX isoform X1 [K25838]
* kif19 (117748805): LOW QUALITY PROTEIN: kinesin-like protein KIF19 [K26157]

The pathway described above: Motor proteins - Cyclopterus lumpus (lumpfish)
KEGG pathway clum04814
Class: Cellular Processes > Cell motility
